Organism: Anaerococcus octavius. Proteins placed by automatic annotation (unreviewed entries).

Sub-pathway: IMP from 5-formamido-1-(5-phospho-D-ribosyl)imidazole-4-carboxamide
Step 1 of 1: IMP cyclohydrolase (EC 3.5.4.10); phosphoribosylaminoimidazolecarboxamide formyltransferase (EC 2.1.2.3). Genes: purH (CYJ34_06190, A0A2I1M8E8)
  IMP + H2O = 5-formamido-1-(5-phospho-D-ribosyl)imidazole-4-carboxamide [RHEA:18445]
  (6R)-10-formyltetrahydrofolate + 5-amino-1-(5-phospho-beta-D-ribosyl)imidazole-4-carboxamide = 5-formamido-1-(5-phospho-D-ribosyl)imidazole-4-carboxamide + (6S)-5,6,7,8-tetrahydrofolate [RHEA:22192]

Sub-pathway: N(1)-(5-phospho-D-ribosyl)glycinamide from 5-phospho-alpha-D-ribose 1-diphosphate
Step 1 of 2: amidophosphoribosyltransferase (EC 2.4.2.14). Genes: purF (CYJ34_06180, A0A2I1M8F6)
  5-phospho-beta-D-ribosylamine + L-glutamate + diphosphate = 5-phospho-alpha-D-ribose 1-diphosphate + L-glutamine + H2O [RHEA:14905]
Step 2 of 2: phosphoribosylamine--glycine ligase (EC 6.3.4.13). Genes: purD (CYJ34_06195, A0A2I1M8I4)
  5-phospho-beta-D-ribosylamine + glycine + ATP = N(1)-(5-phospho-beta-D-ribosyl)glycinamide + ADP + phosphate + H(+) [RHEA:17453]

Sub-pathway: N(2)-formyl-N(1)-(5-phospho-D-ribosyl)glycinamide from N(1)-(5-phospho-D-ribosyl)glycinamide (10-formyl THF route)
Step 1 of 1: phosphoribosylglycinamide formyltransferase 1 (EC 2.1.2.2). Genes: purN (CYJ34_06185, A0A2I1M8E9)
  N(1)-(5-phospho-beta-D-ribosyl)glycinamide + (6R)-10-formyltetrahydrofolate = N(2)-formyl-N(1)-(5-phospho-beta-D-ribosyl)glycinamide + (6S)-5,6,7,8-tetrahydrofolate + H(+) [RHEA:15053]

Sub-pathway: 5-amino-1-(5-phospho-D-ribosyl)imidazole from N(2)-formyl-N(1)-(5-phospho-D-ribosyl)glycinamide
Step 2 of 2: phosphoribosylformylglycinamidine cyclo-ligase (EC 6.3.3.1). Genes: purM (CYJ34_06210, A0A2I1M8G1)
  2-formamido-N(1)-(5-O-phospho-beta-D-ribosyl)acetamidine + ATP = 5-amino-1-(5-phospho-beta-D-ribosyl)imidazole + ADP + phosphate + H(+) [RHEA:23032]

Sub-pathway: 5-amino-1-(5-phospho-D-ribosyl)imidazole-4-carboxylate from 5-amino-1-(5-phospho-D-ribosyl)imidazole (N5-CAIR route)
Step 2 of 2: 5-(carboxyamino)imidazole ribonucleotide mutase (EC 5.4.99.18). Genes: purE (CYJ34_06205, A0A2I1M8G8)
  5-carboxyamino-1-(5-phospho-D-ribosyl)imidazole + H(+) = 5-amino-1-(5-phospho-D-ribosyl)imidazole-4-carboxylate [RHEA:13193]

Sub-pathway: 5-amino-1-(5-phospho-D-ribosyl)imidazole-4-carboxamide from 5-amino-1-(5-phospho-D-ribosyl)imidazole-4-carboxylate
Step 1 of 2: phosphoribosylaminoimidazolesuccinocarboxamide synthase (EC 6.3.2.6). Genes: purC (CYJ34_06215, A0A2I1M8G5)
  5-amino-1-(5-phospho-D-ribosyl)imidazole-4-carboxylate + L-aspartate + ATP = (2S)-2-[5-amino-1-(5-phospho-beta-D-ribosyl)imidazole-4-carboxamido]succinate + ADP + phosphate + 2 H(+) [RHEA:22628]

Pathway: IMP biosynthesis via de novo pathway (purine metabolism) in Anaerococcus octavius.
